RNA processing > RNA 3'-end processing > mRNA polyadenylation > Cleavage and Polyadenylation Specificity Factor (CPSF) complex > phosphatase component Ssu72
Hordeum vulgare, MapMan bin assignment (PLAZA 5.0)

Identifier: 16.3.1.2.10
Parent bin: RNA processing > RNA 3'-end processing > mRNA polyadenylation > Cleavage and Polyadenylation Specificity Factor (CPSF) complex

Genes assigned to this bin (1):
- Horvu_MOREX_5H01G202900
